Butanoate metabolism in unclassified Clostridiales 5 (metagenomic species pangenome msp_1993)
Subsystem of Gut microbiome atlas model msp_1993, a genome-scale metabolic model of unclassified Clostridiales 5 (metagenomic species pangenome msp_1993). It holds 4 reactions.
The model file names no subsystems; reactions are grouped by the subsystem or pathway that their identifiers have in BiGG, VMH, KEGG or MetaCyc, so a group may be only a fragment of its pathway.

1. 4-Hydroxybutanoate:NAD+ oxidoreductase, EC 1.1.1.61
   NADH + H+ + 4-Oxobutanoate -> NAD + 4-Hydroxybutanoate  (cytosol)

2. acetyl-CoA: 4-hydroxybutanoate CoA transferase, EC 2.8.3.-
   Acetyl-CoA + 4-Hydroxybutanoate <-> Acetate + 4-Hydroxybutyryl-CoA  (cytosol)

3. 4-hydroxybutyryl-CoA dehydratase, EC 4.2.1.120
   4-Hydroxybutyryl-CoA <-> H2O + 3-Butenoyl-CoA  (cytosol)

4. Vinylacetyl-CoA delta3-delta2-isomerase, EC 5.3.3.3
   3-Butenoyl-CoA <-> Crotonyl-CoA  (cytosol)